EMBL GEMs Paenibacillus beijingensis DSM 24997: Oxidative Phosphorylation
Organism: Paenibacillus beijingensis DSM 24997
11 reactions and 21 genes.
The model file names no subsystems; reactions are grouped by the subsystem or pathway that their identifiers have in BiGG, VMH, KEGG or MetaCyc, so a group may be only a fragment of its pathway.

1. Calcium transport via ABC system (CA2abc), EC 3.6.3.8
   ATP [cytosol] + H2O [cytosol] + Calcium [extracellular space] → ADP [cytosol] + Calcium [cytosol] + H+ [cytosol] + Phosphate [cytosol]
   Genes: WP_052703078.1

2. L-Lactate dehydrogenase (ubiquinone) (L_LACD2), EC 1.1.2.3
   L-Lactate + Ubiquinone-8 → Pyruvate + Ubiquinol-8  (cytosol)
   Genes: WP_045671567.1 and WP_045671568.1 and WP_045671656.1

3. L-Lactate dehydrogenase (menaquinone) (L_LACD3), EC 1.1.2.3
   L-Lactate + Menaquinone 8 → Menaquinol 8 + Pyruvate  (cytosol)
   Genes: WP_045671567.1 and WP_045671568.1 and WP_045671656.1

4. NADH dehydrogenase (menaquinone-8 & 0 protons) (NADH10)
   H+ + Menaquinone 8 + NADH → Menaquinol 8 + NAD+  (cytosol)
   Genes: WP_045669913.1

5. NADPH Quinone Reductase (Ubiquinone-8) (NADPHQR2)
   H+ + NADPH + Ubiquinone-8 → NADP+ + Ubiquinol-8  (cytosol)
   Genes: WP_045670197.1 or WP_045673263.1 or WP_082083629.1

6. NADPH Quinone Reductase (Menaquinone-8) (NADPHQR3)
   H+ + Menaquinone 8 + NADPH → Menaquinol 8 + NADP+  (cytosol)
   Genes: WP_045669913.1 or WP_045670197.1

7. Nitrite Reductase (NADH) (NTRIR2x), EC 1.7.1.4
   5 H+ + 3 NADH + Nitrite → 2 H2O + 3 NAD+ + Ammonium  (cytosol)
   Genes: WP_045671443.1 and WP_045671444.1

8. QRr
   H+ + NADPH + Ubiquinone → NADP+ + Ubiquinol  (cytosol)
   Genes: WP_045670963.1

9. Thioredoxin reductase (NADPH) (TRDR), EC 1.8.1.9
   H+ + NADPH + Oxidized thioredoxin → NADP+ + Reduced thioredoxin  (cytosol)
   Genes: WP_045668800.1 or WP_045670245.1 or WP_045670463.1 or WP_045670930.1 or WP_045672144.1 or WP_045672457.1 or WP_082083795.1 or WP_082083899.1 or (WP_045668800.1 and WP_045670463.1) or (WP_045670463.1 and WP_045673041.1) or (WP_045670020.1 and WP_045672144.1 and WP_045672457.1 and WP_082083899.1)

10. Dimethyl sulfoxide reductase (Demethylmenaquinol 8) (DMSOR2e)
   2-Demethylmenaquinol 8 [cytosol] + Dimethyl sulfoxide [extracellular space] → 2-Demethylmenaquinone 8 [cytosol] + Dimethyl sulfide [extracellular space] + H2O [extracellular space]

11. NADPH Quinone Reductase (2-Demethylmenaquinone-8) (NADPHQR4)
   2-Demethylmenaquinone 8 + H+ + NADPH → 2-Demethylmenaquinol 8 + NADP+  (cytosol)
   Genes: WP_045670197.1

Genes: WP_052703078.1, WP_045671567.1, WP_045671568.1, WP_045671656.1, WP_045669913.1, WP_045670197.1, WP_045673263.1, WP_082083629.1, WP_045671443.1, WP_045671444.1, WP_045670963.1, WP_045668800.1, WP_045670245.1, WP_045670463.1, WP_045670930.1, WP_045672144.1, WP_045672457.1, WP_082083795.1, WP_082083899.1, WP_045673041.1, WP_045670020.1